Organism: Simonsiella muelleri ATCC 29453. Proteins placed by automatic annotation (unreviewed entries).

Sub-pathway: D-ribose 5-phosphate from D-ribulose 5-phosphate (non-oxidative stage)
Step 1 of 1: ribose-5-phosphate isomerase (EC 5.3.1.6). Genes: rpiA (HMPREF9021_00423, V9HMJ1)
  aldehydo-D-ribose 5-phosphate = D-ribulose 5-phosphate [RHEA:14657]

Sub-pathway: D-glyceraldehyde 3-phosphate and beta-D-fructose 6-phosphate from D-ribose 5-phosphate and D-xylulose 5-phosphate (non-oxidative stage)
Step 2 of 3: transaldolase (EC 2.2.1.2). Genes: tal (HMPREF9021_00249, V9H6M4)
  D-sedoheptulose 7-phosphate + D-glyceraldehyde 3-phosphate = D-erythrose 4-phosphate + beta-D-fructose 6-phosphate [RHEA:17053]

Sub-pathway: D-ribulose 5-phosphate from D-glucose 6-phosphate (oxidative stage)
Step 1 of 3: glucose-6-phosphate dehydrogenase (NADP(+)) (EC 1.1.1.49); glucose-6-phosphate dehydrogenase [NAD(P)(+)] (EC 1.1.1.363). Genes: zwf (HMPREF9021_01858, V9HKD7)
  D-glucose 6-phosphate + NADP(+) = 6-phospho-D-glucono-1,5-lactone + NADPH + H(+) [RHEA:15841]
Step 2 of 3: 6-phosphogluconolactonase (EC 3.1.1.31). Genes: pgl (HMPREF9021_01855, V9H5L6)
  6-phospho-D-glucono-1,5-lactone + H2O = 6-phospho-D-gluconate + H(+) [RHEA:12556]
Step 3 of 3: phosphogluconate dehydrogenase (NADP(+)-dependent, decarboxylating) (EC 1.1.1.44). Genes: HMPREF9021_01547 (V9H5Q5)
  6-phospho-D-gluconate + NADP(+) = D-ribulose 5-phosphate + CO2 + NADPH [RHEA:10116]

Pathway: pentose phosphate pathway (carbohydrate degradation) in Simonsiella muelleri ATCC 29453.
